# Carbapenem biosynthesis - Janibacter melonis
KEGG pathway jme00332
Organism: Janibacter melonis (Prokaryotes > Bacteria > Actinomycetota > Janibacter)
The steps and any description are KEGG's general ones. This genome's genes are matched to them by orthology.
Class: Metabolism > Biosynthesis of other secondary metabolites

Carbapenems are broad-spectrum beta-lactam antibiotics, which are often considered as the antibiotics of last resort. A naturally occurring carbapenem, thienamycin, was first discovered in Streptomyces cattleya. This diagram shows how a simple carbapenem, carbapenem-3-carboxylate, is synthesized from malonyl-CoA and pyrroline-5-carboxylate. For structurally complex carbapenems, such as thienamycin, olivanic acid, epi-thienamycin and carbapenems of the OA-6129 group, uncertainty remains about the mechanism and timing for the inversion of the C-5 carbapenam bridgehead, the desaturation of the C-2/C-3 bond and the attachment of the C-2 and C-6 side chains.

Reactions:
L-Glutamate => L-Glutamyl 5-phosphate. ATP + L-Glutamate <=> ADP + L-Glutamyl 5-phosphate (R00239, EC 2.7.2.11). Catalysed by glutamate 5-kinase: EEW87_009355.
L-Glutamyl 5-phosphate => L-Glutamate 5-semialdehyde. L-Glutamate 5-semialdehyde + Orthophosphate + NADP+ <=> L-Glutamyl 5-phosphate + NADPH + H+ (R03313, EC 1.2.1.41). Catalysed by glutamate-5-semialdehyde dehydrogenase: EEW87_009340.
